Fatty acid biosynthesis in cyanobacterium UCYN-A
Subsystem of Path2Models BMID000000141476, a genome-scale metabolic model of cyanobacterium UCYN-A. It holds 45 reactions and 13 genes.
The model assigns no subsystems; reactions are grouped by the KEGG pathway of their KEGG reaction, so a group may be only a fragment of its pathway. Arrows are two-way because the pipeline did not curate directions.

reaction | equation | compartment | EC | gene rule | PMID
R07765 | H(+) + NADH(2-) + (2E)-Octadecenoyl-[acp] <=> Octadecanoyl-[acyl-carrier protein] + NAD(+) | intracellular | 1.3.1.93 | UCYN_08930 | -
Acyl-[acyl-carrier-protein],hydrogen-donor:oxygen oxidoreductase | Oleoyl-[acyl-carrier protein] + 2 H2O + an oxidized electron acceptor <=> Octadecanoyl-[acyl-carrier protein] + AH2 + dioxygen | intracellular | 1.14.19.2 | UCYN_05530 | -
Hexadecanoyl-[acyl-carrier protein]:malonyl-CoA C-acyltransferase(decarboxylating, oxoacyl- and enoyl-reducing) | H(+) + NADH(2-) + trans-Hexadec-2-enoyl-[acp] <=> NAD(+) + palmitoyl-[acyl-carrier protein] | intracellular | 1.3.1.9, 2.3.1.86 | UCYN_08930 | -
R07762 | CO(2) + 3-Oxostearoyl-[acp] + holo-[acyl-carrier protein] <=> carboxyacetyl-[acyl-carrier protein] + palmitoyl-[acyl-carrier protein] | intracellular | 2.3.1.179, 2.3.1.199, 2.3.1.41 | UCYN_11720 | -
Hexadecanoyl-[acyl-carrier protein:malonyl-CoA C-acyltransferase(decarboxylating, oxoacyl- and enoyl-reducing and thioester-hydrolysing) | H(+) + trans-Hexadec-2-enoyl-[acp] + NADPH <=> NADP(+) + palmitoyl-[acyl-carrier protein] | intracellular | 1.3.1.10, 2.3.1.85 | UCYN_08930 | -
R07763 | H(+) + 3-Oxostearoyl-[acp] + NADPH <=> 3-Hydroxyoctadecanoyl-[acp] + NADP(+) | intracellular | 1.1.1.100 | UCYN_08150 | -
R07764 | H2O + (2E)-Octadecenoyl-[acp] <=> 3-Hydroxyoctadecanoyl-[acp] | intracellular | 4.2.1.134 | UCYN_10780 | -
(3R)-3-Hydroxypalmitoyl-[acyl-carrier-protein]:NADP+ oxidoreductase | H(+) + 3-oxopalmitoyl-[acyl-carrier protein] + NADPH <=> (3R)-3-Hydroxypalmitoyl-[acyl-carrier protein] + NADP(+) | intracellular | 1.1.1.100, 2.3.1.85, 2.3.1.86 | UCYN_08150 | -
(3R)-3-Hydroxypalmitoyl-[acyl-carrier-protein] hydro-lyase | H2O + trans-Hexadec-2-enoyl-[acp] <=> (3R)-3-Hydroxypalmitoyl-[acyl-carrier protein] | intracellular | 2.3.1.85, 2.3.1.86, 4.2.1.59, 4.2.1.61 | UCYN_10780 | -
(3R)-3-Hydroxytetradecanoyl-[acyl-carrier-protein]:NADP+ oxidoreductase | H(+) + 3-Oxotetradecanoyl-[acp] + NADPH <=> (3R)-3-Hydroxytetradecanoyl-[acyl-carrier protein] + NADP(+) | intracellular | 1.1.1.100, 2.3.1.85, 2.3.1.86 | UCYN_08150 | -
(3R)-3-Hydroxypalmitoyl-[acyl-carrier-protein] hydro-lyase | H2O + trans-Tetradec-2-enoyl-[acp] <=> (3R)-3-Hydroxytetradecanoyl-[acyl-carrier protein] | intracellular | 2.3.1.85, 2.3.1.86, 4.2.1.59, 4.2.1.61 | UCYN_10780 | -
(3R)-3-Hydroxydodecanoyl-[acyl-carrier-protein]:NADP+ oxidoreductase | H(+) + 3-Oxododecanoyl-[acp] + NADPH <=> (R)-3-Hydroxydodecanoyl-[acp] + NADP(+) | intracellular | 1.1.1.100, 2.3.1.85, 2.3.1.86 | UCYN_08150 | -
(3R)-3-Hydroxybutanoyl-[acyl-carrier-protein] hydro-lyase | H2O + trans-Dodec-2-enoyl-[acp] <=> (R)-3-Hydroxydodecanoyl-[acp] | intracellular | 2.3.1.85, 2.3.1.86, 4.2.1.58, 4.2.1.59, 4.2.1.60, 4.2.1.61 | UCYN_10780 | -
(3R)-3-Hydroxydecanoyl-[acyl-carrier-protein]:NADP+ oxidoreductase | H(+) + 3-Oxodecanoyl-[acp] + NADPH <=> (3R)-3-Hydroxydecanoyl-[acyl-carrier protein] + NADP(+) | intracellular | 1.1.1.100, 2.3.1.85, 2.3.1.86 | UCYN_08150 | -
(3R)-3-Hydroxybutanoyl-[acyl-carrier-protein] hydro-lyase | H2O + trans-Dec-2-enoyl-[acp] <=> (3R)-3-Hydroxydecanoyl-[acyl-carrier protein] | intracellular | 2.3.1.85, 2.3.1.86, 4.2.1.58, 4.2.1.59, 4.2.1.60, 4.2.1.61 | UCYN_10780 | -
(3R)-3-Hydroxyoctanoyl-[acyl-carrier-protein]:NADP+ oxidoreductase | H(+) + 3-Oxooctanoyl-[acp] + NADPH <=> (3R)-3-Hydroxyoctanoyl-[acyl-carrier protein] + NADP(+) | intracellular | 1.1.1.100, 2.3.1.85, 2.3.1.86 | UCYN_08150 | -
(3R)-3-Hydroxybutanoyl-[acyl-carrier-protein] hydro-lyase | H2O + trans-Oct-2-enoyl-[acp] <=> (3R)-3-Hydroxyoctanoyl-[acyl-carrier protein] | intracellular | 2.3.1.85, 2.3.1.86, 4.2.1.58, 4.2.1.59, 4.2.1.61 | UCYN_10780 | -
(3R)-3-Hydroxyhexanoyl-[acyl-carrier-protein]:NADP+ oxidoreductase | H(+) + 3-Oxohexanoyl-[acp] + NADPH <=> (R)-3-Hydroxyhexanoyl-[acp] + NADP(+) | intracellular | 1.1.1.100, 2.3.1.85, 2.3.1.86 | UCYN_08150 | -
(3R)-3-Hydroxybutanoyl-[acyl-carrier-protein] hydro-lyase | H2O + trans-Hex-2-enoyl-[acp] <=> (R)-3-Hydroxyhexanoyl-[acp] | intracellular | 2.3.1.85, 2.3.1.86, 4.2.1.58, 4.2.1.59 | UCYN_10780 | -
(3R)-3-Hydroxybutanoyl-[acyl-carrier protein]:NADP+ oxidoreductase | H(+) + acetoacetyl-[acyl-carrier protein] + NADPH <=> NADP(+) + (3R)-3-Hydroxybutanoyl-[acyl-carrier protein] | intracellular | 1.1.1.100, 2.3.1.85, 2.3.1.86 | UCYN_08150 | -
(3R)-3-Hydroxybutanoyl-[acyl-carrier-protein] hydro-lyase | H2O + But-2-enoyl-[acyl-carrier protein] <=> (3R)-3-Hydroxybutanoyl-[acyl-carrier protein] | intracellular | 4.2.1.58, 4.2.1.59 | UCYN_10780 | -
Tetradecanoyl-[acyl-carrier protein]:malonyl-CoA C-acyltransferase(decarboxylating, oxoacyl- and enoyl-reducing and thioester-hydrolysing) | H(+) + trans-Tetradec-2-enoyl-[acp] + NADPH <=> NADP(+) + myristoyl-[acyl-carrier protein] | intracellular | 1.3.1.10, 2.3.1.85 | UCYN_08930 | -
Tetradecanoyl-[acyl-carrier protein]:malonyl-[acyl-carrier-protein] C-acyltransferase (decarboxylating) | CO(2) + 3-oxopalmitoyl-[acyl-carrier protein] + holo-[acyl-carrier protein] <=> carboxyacetyl-[acyl-carrier protein] + myristoyl-[acyl-carrier protein] | intracellular | 2.3.1.179, 2.3.1.180, 2.3.1.41, 2.3.1.85, 2.3.1.86 | UCYN_11720 | -
Acyl-[acyl-carrier-protein]:malonyl-[acyl-carrier-protein] C-acyltransferase (decarboxylating) | acetyl-[acyl-carrier protein] + carboxyacetyl-[acyl-carrier protein] <=> acetoacetyl-[acyl-carrier protein] + CO(2) + holo-[acyl-carrier protein] | intracellular | 2.3.1.179, 2.3.1.180, 2.3.1.41, 2.3.1.85, 2.3.1.86 | UCYN_01140 or UCYN_11720 | -
acetyl-CoA:[acyl-carrier-protein] S-acetyltransferase | CoA + acetyl-[acyl-carrier protein] <=> acetyl-CoA(4-) + holo-[acyl-carrier protein] | intracellular | 2.3.1.179, 2.3.1.180, 2.3.1.38, 2.3.1.41, 2.3.1.85, 2.3.1.86 | UCYN_01140 | -
dodecanoyl-[acyl-carrier-protein]:malonyl-[acyl-carrier-protein] C-acyltransferase (decarboxylating) | CO(2) + 3-Oxotetradecanoyl-[acp] + holo-[acyl-carrier protein] <=> carboxyacetyl-[acyl-carrier protein] + a dodecanoyl-[acp] | intracellular | 2.3.1.179, 2.3.1.180, 2.3.1.41, 2.3.1.85, 2.3.1.86 | UCYN_11720 | -
Dodecanoyl-[acyl-carrier protein]:malonyl-CoA C-acyltransferase(decarboxylating, oxoacyl- and enoyl-reducing) | H(+) + NADH(2-) + trans-Dodec-2-enoyl-[acp] <=> a dodecanoyl-[acp] + NAD(+) | intracellular | 1.3.1.9, 2.3.1.86 | UCYN_08930 | -
Dodecanoyl-[acyl-carrier protein]: malonyl-CoA C-acyltransferase(decarboxylating, oxoacyl- and enoyl-reducing and thioester-hydrolysing) | H(+) + trans-Dodec-2-enoyl-[acp] + NADPH <=> NADP(+) + a dodecanoyl-[acp] | intracellular | 1.3.1.10, 2.3.1.85 | UCYN_08930 | -
Dodecanoyl-[acyl-carrier-protein] hydrolase | H2O + a dodecanoyl-[acp] <=> H(+) + laurate + holo-[acyl-carrier protein] | intracellular | 3.1.2.14, 3.1.2.21 | - | -
Decanoyl-[acyl-carrier protein]:malonyl-[acyl-carrier-protein] C-acyltransferase (decarboxylating) | CO(2) + 3-Oxododecanoyl-[acp] + holo-[acyl-carrier protein] <=> decanoyl-[acyl-carrier protein] + carboxyacetyl-[acyl-carrier protein] | intracellular | 2.3.1.179, 2.3.1.180, 2.3.1.41, 2.3.1.85, 2.3.1.86 | UCYN_11720 | -
Decanoyl-[acyl-carrier protein]:malonyl-CoA C-acyltransferase(decarboxylating, oxoacyl- and enoyl-reducing) | H(+) + NADH(2-) + trans-Dec-2-enoyl-[acp] <=> decanoyl-[acyl-carrier protein] + NAD(+) | intracellular | 1.3.1.9, 2.3.1.86 | UCYN_08930 | -
Decanoyl-[acyl-carrier protein]:malonyl-CoA C-acyltransferase(decarboxylating, oxoacyl- and enoyl-reducing and thioester-hydrolysing) | H(+) + trans-Dec-2-enoyl-[acp] + NADPH <=> decanoyl-[acyl-carrier protein] + NADP(+) | intracellular | 1.3.1.10, 2.3.1.85 | UCYN_08930 | -
Octanoyl-[acyl-carrier protein]:malonyl-CoA C-acyltransferase(decarboxylating, oxoacyl- and enoyl-reducing and thioester-hydrolysing) | H(+) + trans-Oct-2-enoyl-[acp] + NADPH <=> NADP(+) + octanoyl-[acyl-carrier protein] | intracellular | 1.3.1.10, 2.3.1.85 | UCYN_08930 | -
Hexanoyl-[acyl-carrier protein]:oxoacyl- and enoyl-reducing and thioester-hydrolysing) | H(+) + trans-Hex-2-enoyl-[acp] + NADPH <=> Hexanoyl-[acp] + NADP(+) | intracellular | 1.3.1.10, 2.3.1.85 | UCYN_08930 | -
hexanoyl-[acyl-carrier protein]:malonyl-[acyl-carrier-protein] C-acyltransferase (decarboxylating) | CO(2) + 3-Oxooctanoyl-[acp] + holo-[acyl-carrier protein] <=> carboxyacetyl-[acyl-carrier protein] + Hexanoyl-[acp] | intracellular | 2.3.1.179, 2.3.1.180, 2.3.1.41, 2.3.1.85, 2.3.1.86 | UCYN_11720 | -
Hexanoyl-[acyl-carrier protein]:malonyl-CoA C-acyltransferase(decarboxylating, oxoacyl- and enoyl-reducing) | H(+) + NADH(2-) + trans-Hex-2-enoyl-[acp] <=> Hexanoyl-[acp] + NAD(+) | intracellular | 1.3.1.9, 2.3.1.86 | UCYN_08930 | -
Tetradecanoyl-[acyl-carrier protein]:malonyl-CoA C-acyltransferase(decarboxylating, oxoacyl- and enoyl-reducing) | H(+) + NADH(2-) + trans-Tetradec-2-enoyl-[acp] <=> myristoyl-[acyl-carrier protein] + NAD(+) | intracellular | 1.3.1.9, 2.3.1.86 | UCYN_08930 | -
Octanoyl-[acyl-carrier protein]:malonyl-CoA C-acyltransferase(decarboxylating, oxoacyl- and enoyl-reducing) | H(+) + NADH(2-) + trans-Oct-2-enoyl-[acp] <=> NAD(+) + octanoyl-[acyl-carrier protein] | intracellular | 1.3.1.9, 2.3.1.86 | UCYN_08930 | -
Butyryl-[acyl-carrier protein]:malonyl-CoA C-acyltransferase(decarboxylating, oxoacyl- and enoyl-reducing) | H(+) + NADH(2-) + But-2-enoyl-[acyl-carrier protein] <=> Butyryl-[acp] + NAD(+) | intracellular | 1.3.1.9, 2.3.1.86 | UCYN_08930 | -
butyryl-[acyl-carrier protein]:malonyl-[acyl-carrier-protein] C-acyltransferase (decarboxylating) | CO(2) + 3-Oxohexanoyl-[acp] + holo-[acyl-carrier protein] <=> carboxyacetyl-[acyl-carrier protein] + Butyryl-[acp] | intracellular | 2.3.1.179, 2.3.1.180, 2.3.1.41, 2.3.1.85, 2.3.1.86 | UCYN_11720 | -
Butyryl-[acyl-carrier protein]:malonyl-CoA C-acyltransferase(decarboxylating, oxoacyl- and enoyl-reducing and thioester-hydrolysing) | H(+) + But-2-enoyl-[acyl-carrier protein] + NADPH <=> Butyryl-[acp] + NADP(+) | intracellular | 1.3.1.10 | UCYN_08930 | -
Octanoyl-[acyl-carrier protein]:malonyl-[acyl-carrier-protein] C-acyltransferase (decarboxylating) | CO(2) + 3-Oxodecanoyl-[acp] + holo-[acyl-carrier protein] <=> carboxyacetyl-[acyl-carrier protein] + octanoyl-[acyl-carrier protein] | intracellular | 2.3.1.179, 2.3.1.180, 2.3.1.41, 2.3.1.85, 2.3.1.86 | UCYN_11720 | -
Malonyl-CoA:[acyl-carrier-protein] S-malonyltransferase | CoA + carboxyacetyl-[acyl-carrier protein] <=> malonyl-CoA(5-) + holo-[acyl-carrier protein] | intracellular | 2.3.1.0, 2.3.1.39, 2.3.1.85, 2.3.1.86 | UCYN_01150 | -
Acetyl-CoA:carbon-dioxide ligase (ADP-forming) | H(+) + malonyl-CoA(5-) + ADP + phosphate <=> acetyl-CoA(4-) + ATP + bicarbonate | intracellular | 6.4.1.2 | UCYN_00360 or UCYN_04680 or UCYN_06590 or UCYN_08530 | -
Palmitate:CoA ligase (AMP-forming) | diphosphate(3-) + AMP + palmitoyl-CoA <=> palmitate + CoA + ATP | intracellular | 6.2.1.12, 6.2.1.3 | UCYN_01980 or MetaCyc_GI71_1216_MONOMER | -

Genes: UCYN_08930, UCYN_10780, UCYN_11720, UCYN_08150, UCYN_01140, UCYN_01150, UCYN_01980, MetaCyc_GI71_1216_MONOMER, UCYN_00360, UCYN_04680, UCYN_06590, UCYN_08530, UCYN_05530